Organism: Chelonobacter oris. Proteins placed by automatic annotation (unreviewed entries).

Member: acyl phosphate:glycerol-3-phosphate acyltransferase (EC 2.3.1.275). Genes: plsY (OA57_05030, A0A0A3AMW1)
  an acyl phosphate + sn-glycerol 3-phosphate = a 1-acyl-sn-glycero-3-phosphate + phosphate [RHEA:34075]
Member: phosphate acyltransferase (EC 2.3.1.274). Genes: plsX (OA57_10365, A0A0A3AJY0)
  a fatty acyl-[ACP] + phosphate = an acyl phosphate + holo-[ACP] [RHEA:42292]

Pathway: phospholipid metabolism (lipid metabolism) in Chelonobacter oris.
